Pathway: Thiamine metabolism - Priestia koreensis
KEGG pathway pks00730
Organism: Priestia koreensis (Prokaryotes > Bacteria > Bacilli > Priestia)
Projected from a reference pathway through KEGG orthologs, so not all of it need apply to this organism.
Class: Metabolism > Metabolism of cofactors and vitamins

Thiamine salvage pathway, HMP/HET => TMP (module M00899, complete in this genome):
1. 5-(2-Hydroxyethyl)-4-methylthiazole => 4-Methyl-5-(2-phosphooxyethyl)thiazole. ATP + 5-(2-Hydroxyethyl)-4-methylthiazole <=> ADP + 4-Methyl-5-(2-phosphooxyethyl)thiazole (R04448, EC 2.7.1.50). Catalysed by hydroxyethylthiazole kinase: thiM (IE339_01055).
2. New starting compound: 4-Amino-5-hydroxymethyl-2-methylpyrimidine => 4-Amino-2-methyl-5-(phosphooxymethyl)pyrimidine. ATP + 4-Amino-5-hydroxymethyl-2-methylpyrimidine <=> ADP + 4-Amino-2-methyl-5-(phosphooxymethyl)pyrimidine (R03471, EC 2.7.1.49). Catalysed by hydroxymethylpyrimidine/phosphomethylpyrimidine kinase: thiD (IE339_03135).
3. 4-Amino-2-methyl-5-(phosphooxymethyl)pyrimidine => 4-Amino-5-hydroxymethyl-2-methylpyrimidine diphosphate. ATP + 4-Amino-2-methyl-5-(phosphooxymethyl)pyrimidine <=> ADP + 4-Amino-5-hydroxymethyl-2-methylpyrimidine diphosphate (R04509, EC 2.7.4.7). Catalysed by hydroxymethylpyrimidine/phosphomethylpyrimidine kinase: thiD.
4. 4-Amino-5-hydroxymethyl-2-methylpyrimidine diphosphate + 4-Methyl-5-(2-phosphooxyethyl)thiazole => Thiamin monophosphate. 4-Amino-5-hydroxymethyl-2-methylpyrimidine diphosphate + 4-Methyl-5-(2-phosphooxyethyl)thiazole <=> Diphosphate + Thiamin monophosphate (R03223, EC 2.5.1.3). Catalysed by thiamine-phosphate pyrophosphorylase: IE339_01060.

Thiamine biosynthesis, prokaryotes, AIR (+ DXP/glycine) => TMP/TPP (module M00895, partly present):
1. Sulfur-carrier protein => Adenylyl-[sulfur-carrier protein]. Reaction R07459. No gene is listed for this step.
2. Adenylyl-[sulfur-carrier protein] => Thiocarboxy-[sulfur-carrier protein]. [Enzyme]-S-sulfanylcysteine + Adenylyl-[sulfur-carrier protein] + Reduced acceptor <=> AMP + Thiocarboxy-[sulfur-carrier protein] + [Enzyme]-cysteine + Acceptor (R07461, EC 2.8.1.4). Catalysed by tRNA uracil 4-sulfurtransferase: thiI (IE339_20585).
3. New starting compound: Glycine => Iminoglycine. Glycine + Oxygen <=> Iminoglycine + Hydrogen peroxide (R07463, EC 1.4.3.19). Catalysed by glycine oxidase: thiO (IE339_03115).
4. 1-Deoxy-D-xylulose 5-phosphate + Iminoglycine + Thiocarboxy-[sulfur-carrier protein] => 2-[(2R,5Z)-2-Carboxy-4-methylthiazol-5(2H)-ylidene]ethyl phosphate. 1-Deoxy-D-xylulose 5-phosphate + Iminoglycine + Thiocarboxy-[sulfur-carrier protein] <=> 2-[(2R,5Z)-2-Carboxy-4-methylthiazol-5(2H)-ylidene]ethyl phosphate + Sulfur-carrier protein + 2 H2O (R10247, EC 2.8.1.10). Catalysed by thiazole synthase: IE339_03125.
5. 2-[(2R,5Z)-2-Carboxy-4-methylthiazol-5(2H)-ylidene]ethyl phosphate <=> 2-(2-Carboxy-4-methylthiazol-5-yl)ethyl phosphate (R09977, EC 5.3.99.10). Catalysed by thiazole tautomerase (transcriptional regulator TenI): tenI (IE339_03110).
6. New starting compound: Aminoimidazole ribotide => 4-Amino-2-methyl-5-(phosphooxymethyl)pyrimidine. Aminoimidazole ribotide + S-Adenosyl-L-methionine <=> 4-Amino-2-methyl-5-(phosphooxymethyl)pyrimidine + 5'-Deoxyadenosine + L-Methionine + Formate + CO (R03472, EC 4.1.99.17). Catalysed by phosphomethylpyrimidine synthase: thiC (IE339_05975).
7. 4-Amino-2-methyl-5-(phosphooxymethyl)pyrimidine => 4-Amino-5-hydroxymethyl-2-methylpyrimidine diphosphate. Reaction R04509 (thiD), as in step 3 of module M00899.
8. 4-Amino-5-hydroxymethyl-2-methylpyrimidine diphosphate + 2-(2-Carboxy-4-methylthiazol-5-yl)ethyl phosphate => Thiamin monophosphate. 4-Amino-5-hydroxymethyl-2-methylpyrimidine diphosphate + 2-(2-Carboxy-4-methylthiazol-5-yl)ethyl phosphate <=> Thiamin monophosphate + Diphosphate + CO2 (R10712, EC 2.5.1.3). Catalysed by thiamine-phosphate pyrophosphorylase: IE339_01060.
9. Thiamin monophosphate => Thiamin diphosphate. Reaction R00617. No gene is listed for this step.

Further reactions:
- Thiamin monophosphate => Thiamine. Thiamin monophosphate + H2O <=> Thiamine + Orthophosphate (R02135, EC 3.1.3.1, 3.1.3.100). Catalysed by alkaline phosphatase: IE339_04485; ribosome biogenesis GTPase / thiamine phosphate phosphatase: rsgA (IE339_17425), rsgA (IE339_20145).
- Thiamine => Thiamin diphosphate. ATP + Thiamine <=> AMP + Thiamin diphosphate (R00619, EC 2.7.6.2). Catalysed by thiamine pyrophosphokinase: IE339_17415.
- Thiamin diphosphate => Thiamin monophosphate. Thiamin diphosphate + H2O <=> Thiamin monophosphate + Orthophosphate (R00615, EC 3.6.1.-). Catalysed by ribosome biogenesis GTPase / thiamine phosphate phosphatase: rsgA.
- Thiamin diphosphate => Thiamin triphosphate. Thiamin diphosphate + ADP <=> Thiamin triphosphate + AMP (R11319, EC 2.7.4.3). Catalysed by adenylate kinase: IE339_00800, IE339_01380.
- Thiamine => 4-Amino-5-hydroxymethyl-2-methylpyrimidine + 5-(2-Hydroxyethyl)-4-methylthiazole. Thiamine + H2O <=> 4-Amino-5-hydroxymethyl-2-methylpyrimidine + 5-(2-Hydroxyethyl)-4-methylthiazole + H+ (R02133, EC 3.5.99.2). Catalysed by thiaminase (transcriptional activator TenA): tenA (IE339_01045).
- 4-Amino-5-aminomethyl-2-methylpyrimidine => 4-Amino-5-hydroxymethyl-2-methylpyrimidine. 4-Amino-5-aminomethyl-2-methylpyrimidine + H2O <=> 4-Amino-5-hydroxymethyl-2-methylpyrimidine + Ammonia (R09993, EC 3.5.99.2). Catalysed by thiaminase (transcriptional activator TenA): tenA.
- D-Glyceraldehyde 3-phosphate + Pyruvate => 1-Deoxy-D-xylulose 5-phosphate. Pyruvate + D-Glyceraldehyde 3-phosphate <=> 1-Deoxy-D-xylulose 5-phosphate + CO2 (R05636, EC 2.2.1.7). Catalysed by 1-deoxy-D-xylulose-5-phosphate synthase: IE339_18585.
- [Enzyme]-cysteine + L-Cysteine => [Enzyme]-S-sulfanylcysteine. [Enzyme]-cysteine + L-Cysteine <=> [Enzyme]-S-sulfanylcysteine + L-Alanine (R07460, EC 2.8.1.7). Catalysed by cysteine desulfurase: IE339_19515, IE339_19670, IE339_20590.

Modules complete in this genome:
- Thiamine salvage pathway, HMP/HET => TMP (M00899)
